Predicted complex CYLD-SPHK1
Organism: Homo sapiens
Complex Portal accession: CPX-12405

Components:
1. CYLD (Ubiquitin carboxyl-terminal hydrolase CYLD, UniProt Q9NQC7)
2. SPHK1 (Sphingosine kinase 1, UniProt Q9NYA1)

hu.MAP: huMAP3_13962.1
Evidence: machine learning method evidence used in automatic assertion (ECO:0008004)